Organism: [Clostridium] saccharolyticum WM1. Proteins placed by automatic annotation (unreviewed entries).

Sub-pathway: D-ribose 5-phosphate from beta-D-ribopyranose
Step 2 of 2: ribokinase (EC 2.7.1.15). Genes: rbsK (Closa_1899, D9R028), rbsK (Closa_3271, D9R8S1), rbsK (Closa_3281, D9R8T1)
  D-ribose + ATP = D-ribose 5-phosphate + ADP + H(+) [RHEA:13697]

Pathway: D-ribose degradation (carbohydrate metabolism) in [Clostridium] saccharolyticum WM1.
